A KEGG organism pathway
Organism: Pectinophora gossypiella (pink bollworm) (Eukaryotes > Animals > Insects > Lepidoptera)
Projected from a reference pathway through KEGG orthologs, so not all of it need apply to this organism.

Interactions and regulation (reference wiring, genes placed by orthology):
* mei-41 phosphorylates Fancm and FANCI.
* Fancm binds MHF1/MHF2.
* The complex of Usp1 + 126377341 [WDR48] inhibits Fancl.
* The complex of Fancm + Fancl + 126376723 [UBE2T] + MHF1/MHF2 ubiquitinates FANCI and FANCD2.
* FANCD2 activates 126374666 [FAN1].
* 126374666 [FAN1] activates the complex of Mlh1 + Pms2.
* The complex of Blm + 126373816 [RMI1] + Top3alpha/Top3beta binds Fancm and RpA-70/RPA2.
* 126376202 [BRIP1] activates the complex of Mlh1 + Pms2.

Genes:
* mei-41 (126368832): serine/threonine-protein kinase ATR [K06640; EC 2.7.11.1]
* Fancm (126369328): Fanconi anemia group M protein [K10896]
* MHF1 (126371772): centromere protein S-like [K11511]
* MHF2 (126374509): centromere protein X-like [K15360]
* Fancl (126372345): E3 ubiquitin-protein ligase FANCL [K10606; EC 2.3.2.27]
* 126377341: WD repeat-containing protein 48 homolog [K15361]
* Usp1 (126369382): ubiquitin carboxyl-terminal hydrolase 1 [K11832; EC 3.4.19.12]
* 126376723: ubiquitin-conjugating enzyme E2 T-like [K13960; EC 2.3.2.23]
* FANCI (126368842): Fanconi anemia group I protein homolog [K10895]
* FANCD2 (126382061): Fanconi anemia group D2 protein [K10891]
* 126379885: DNA repair protein RAD51 homolog 3-like isoform X1 [K10870]
* spn-A (126375139): DNA repair protein RAD51 homolog 1 [K04482]
* 126376202: Fanconi anemia group J protein homolog isoform X1 [K15362; EC 5.6.2.3]
* 126374666: fanconi-associated nuclease 1-like [K15363; EC 3.1.21.-, 3.1.4.1]
* Mlh1 (126377025): DNA mismatch repair protein Mlh1 [K08734]
* Pms2 (126372852): mismatch repair endonuclease PMS2 [K10858]
* Rev1 (126373287): DNA repair protein Rev1 [K03515; EC 2.7.7.-]
* DNApol-zeta (126369362): DNA polymerase zeta catalytic subunit [K02350; EC 2.7.7.7]
* DNApol-eta (126367306): DNA polymerase eta [K03509; EC 2.7.7.7]
* PolI (126375204): DNA polymerase iota [K03510; EC 2.7.7.7]
* 126373816: recQ-mediated genome instability protein 1-like [K10990]
* Top3alpha (126369180): DNA topoisomerase 3-alpha [K03165; EC 5.6.2.1]
* Top3beta (126375465): DNA topoisomerase 3-beta-1 [K03165; EC 5.6.2.1]
* Blm (126370648): Bloom syndrome protein homolog [K10901; EC 5.6.2.4]
* RpA-70 (126372042): replication protein [K07466]
* RPA2 (126372028): replication protein [K10739]
* mus81 (126371231): crossover junction endonuclease MUS81 [K08991; EC 3.1.22.-]
* mms4 (126376290): crossover junction endonuclease EME1 [K10882; EC 3.1.22.-]
* mei-9 (126368560): DNA repair endonuclease XPF [K10848; EC 3.1.-.-]
* Ercc1 (126369343): DNA excision repair protein ERCC-1 [K10849]
* slx1 (126376046): structure-specific endonuclease subunit SLX1 homolog isoform X1 [K15078; EC 3.6.1.-]

This pathway is Fanconi anemia pathway - Pectinophora gossypiella (pink bollworm).
KEGG pathway pgw03460
Class: Genetic Information Processing > Replication and repair

The Fanconi anemia pathway is required for the efficient repair of damaged DNA, especially interstrand cross-links (ICLs). DNA ICL is directly recognized by FANCM and associated proteins, that recruit the FA core complex. The FA core complex monoubiquitinates FANCD2 and FANCI. The monoubiquitinated FANCD2/FANCI becomes an active form and interacts with a series of DNA repair proteins and facilitates downstream repair pathways. Fanconi anemia is caused by mutations in one of at least 13 FA genes and is characterized by congenital growth abnormalities, bone marrow failure and cancer predisposition.
